Pyrimidine metabolism - Mycoplasma mycoides subsp. mycoides izsam_mm5713
KEGG pathway mmyi00240
Organism: Mycoplasma mycoides subsp. mycoides izsam_mm5713 (Prokaryotes > Bacteria > Mycoplasmatota > Mycoplasma)
The steps and any description are KEGG's general ones. This genome's genes are matched to them by orthology.
Class: Metabolism > Nucleotide metabolism

Pyrimidine ribonucleotide biosynthesis, UMP => UDP/UTP,CDP/CTP (module M00052, partly present)
(1) UMP <=> UDP. ATP + UMP <=> ADP + UDP (R00158, EC 2.7.4.22). Catalysed by uridylate kinase: pyrH (mycmycITA_00636).
(2) UDP <=> UTP. Reaction R00156. No gene is listed for this step.
(3) UTP => CTP. ATP + UTP + Ammonia <=> ADP + Orthophosphate + CTP (R00571, EC 6.3.4.2). Catalysed by CTP synthase: pyrG_1 (mycmycITA_00150). Alternatively: ATP + UTP + L-Glutamine + H2O <=> ADP + Orthophosphate + CTP + L-Glutamate (R00573, EC 6.3.4.2). Catalysed by CTP synthase: pyrG_1.
(4) CTP <=> CDP. Reaction R00570. No gene is listed for this step.

Further reactions
- UDP => dUDP. dUDP + Thioredoxin disulfide + H2O <=> Thioredoxin + UDP (R02018, EC 1.17.4.1). Catalysed by ribonucleoside-diphosphate reductase alpha chain: nrdE2 (mycmycITA_00895); ribonucleoside-diphosphate reductase beta chain: nrdF (mycmycITA_00897).
- Uracil => UMP. UMP + Diphosphate <=> Uracil + 5-Phospho-alpha-D-ribose 1-diphosphate (R00966, EC 2.4.2.9). Catalysed by uracil phosphoribosyltransferase: upp (mycmycITA_00943).
- Uridine => UMP. ATP + Uridine <=> ADP + UMP (R00964, EC 2.7.1.48). Catalysed by uridine kinase: udk (mycmycITA_00586).
- Uridine => UMP. UTP + Uridine <=> UDP + UMP (R00967). Catalysed by uridine kinase: udk.
- Uridine => UMP. GTP + Uridine <=> GDP + UMP (R00968, EC 2.7.1.48). Catalysed by uridine kinase: udk.
- Uridine => UMP. ITP + Uridine <=> IDP + UMP (R00970). Catalysed by uridine kinase: udk.
- Uridine <=> Uracil. Uridine + Orthophosphate <=> Uracil + alpha-D-Ribose 1-phosphate (R01876, EC 2.4.2.2). Catalysed by pyrimidine-nucleoside phosphorylase: pdp (mycmycITA_00870).
- Uridine => UMP. dGTP + Uridine <=> dGDP + UMP (R01880). Catalysed by uridine kinase: udk.
- Uridine => UMP. dTTP + Uridine <=> dTDP + UMP (R02097). Catalysed by uridine kinase: udk.
- Uridine => UMP. dCTP + Uridine <=> dCDP + UMP (R02327). Catalysed by uridine kinase: udk.
- Uridine => UMP. dUTP + Uridine <=> dUDP + UMP (R02332). Catalysed by uridine kinase: udk.
- Deoxyuridine => dUMP. ATP + Deoxyuridine <=> ADP + dUMP (R02099, EC 2.7.1.21). Catalysed by thymidine kinase: tdk (mycmycITA_00166).
- Deoxyuridine <=> Uracil. Deoxyuridine + Orthophosphate <=> Uracil + 2-Deoxy-D-ribose 1-phosphate (R02484, EC 2.4.2.2). Catalysed by pyrimidine-nucleoside phosphorylase: pdp.
- Thymidine => dTMP. ATP + Thymidine <=> ADP + dTMP (R01567, EC 2.7.1.21). Catalysed by thymidine kinase: tdk.
- Thymidine <=> Thymine + 2-Deoxy-D-ribose 1-phosphate. Thymidine + Orthophosphate <=> Thymine + 2-Deoxy-D-ribose 1-phosphate (R01570, EC 2.4.2.2). Catalysed by pyrimidine-nucleoside phosphorylase: pdp.
- Cytosine <=> Cytidine. Cytidine + Orthophosphate <=> Cytosine + alpha-D-Ribose 1-phosphate (R02296, EC 2.4.2.2). Catalysed by pyrimidine-nucleoside phosphorylase: pdp.
- Cytidine => CMP. ATP + Cytidine <=> ADP + CMP (R00513, EC 2.7.1.48). Catalysed by uridine kinase: udk.
- Cytidine => CMP. UTP + Cytidine <=> UDP + CMP (R00516). Catalysed by uridine kinase: udk.
- CMP <=> CDP. ATP + CMP <=> ADP + CDP (R00512, EC 2.7.4.25). Catalysed by CMP/dCMP kinase: cmk (mycmycITA_00441).
- CDP => dCDP. dCDP + Thioredoxin disulfide + H2O <=> Thioredoxin + CDP (R02024, EC 1.17.4.1). Catalysed by ribonucleoside-diphosphate reductase alpha chain: nrdE2; ribonucleoside-diphosphate reductase beta chain: nrdF.
- dCMP => dUMP. dCMP + H2O <=> dUMP + Ammonia (R01663, EC 3.5.4.12). Catalysed by dCMP deaminase: mycmycITA_00616.
- Deoxycytidine => dCMP. ATP + Deoxycytidine <=> ADP + dCMP (R01666, EC 2.7.1.74). Catalysed by deoxyadenosine/deoxycytidine kinase: dck_1 (mycmycITA_00352), dck_2 (mycmycITA_00484).
- dCMP <=> dCDP. ATP + dCMP <=> ADP + dCDP (R01665, EC 2.7.4.25). Catalysed by CMP/dCMP kinase: cmk.
- Cytidine => CMP. GTP + Cytidine <=> GDP + CMP (R00517, EC 2.7.1.48). Catalysed by uridine kinase: udk.
- Cytidine => CMP. dATP + Cytidine <=> dADP + CMP (R01548). Catalysed by uridine kinase: udk.
- Cytidine => CMP. dGTP + Cytidine <=> dGDP + CMP (R02091). Catalysed by uridine kinase: udk.
- Cytidine => CMP. dCTP + Cytidine <=> dCDP + CMP (R02371). Catalysed by uridine kinase: udk.
- Cytidine => CMP. dUTP + Cytidine <=> dUDP + CMP (R02372). Catalysed by uridine kinase: udk.
- 2',3'-Cyclic UMP => 3'-UMP. 2',3'-Cyclic UMP + H2O <=> 3'-UMP (R03538, EC 3.1.4.16). Catalysed by 2',3'-cyclic-nucleotide 2'-phosphodiesterase: ymdB (mycmycITA_00529).
- 2',3'-Cyclic CMP => 3'-CMP. 2',3'-Cyclic CMP + H2O <=> 3'-CMP (R03929, EC 3.1.4.16). Catalysed by 2',3'-cyclic-nucleotide 2'-phosphodiesterase: ymdB.
